Cysteine Metabolism in Rhodanobacter fulvus Jip2
Subsystem of EMBL GEMs Rhodanobacter fulvus Jip2, a genome-scale metabolic model of Rhodanobacter fulvus Jip2. It holds 12 reactions and 18 genes.
The model file names no subsystems; reactions are grouped by the subsystem or pathway that their identifiers have in BiGG, VMH, KEGG or MetaCyc, so a group may be only a fragment of its pathway.

1. Alanyl aminopeptidase (cys-gly) (AMPTASECG), EC 3.4.13.18
   Cys-Gly + H2O -> L-Cysteine + Glycine  (cytosol)
   Genes: WP_007080146.1 or WP_007080356.1 or WP_007081420.1 or WP_007082006.1

2. Cysteine synthase  Thiosulfate (AHSERL4), EC 2.5.1.47, 2.5.1.49, 4.2.99.8
   O-Acetyl-L-serine + Reduced thioredoxin + Thiosulfate <-> Acetate + L-Cysteine + H+ + Sulfite + Oxidized thioredoxin  (cytosol)
   Genes: WP_007081840.1

3. Sulfate adenyltransferase (SADT2), EC 2.7.7.4
   ATP + GTP + H2O + Sulfate -> Adenosine 5'-phosphosulfate + GDP + Phosphate + Diphosphate  (cytosol)
   Genes: WP_007083024.1 or (WP_007080621.1 and WP_007081814.1)

4. Adenylyl-sulfate kinase (ADSK), EC 2.7.1.25
   Adenosine 5'-phosphosulfate + ATP -> ADP + H+ + 3'-Phosphoadenylyl sulfate  (cytosol)
   Genes: WP_007082150.1

5. Phosphoadenylyl-sulfate reductase (thioredoxin) (PAPSR), EC 1.8.4.8
   3'-Phosphoadenylyl sulfate + Reduced thioredoxin -> 2 H+ + Adenosine 3',5'-bisphosphate + Sulfite + Oxidized thioredoxin  (cytosol)
   Genes: WP_007079859.1 or WP_007081605.1 or WP_007081837.1 or (WP_007079859.1 and WP_007081837.1) or (WP_007081605.1 and WP_007081837.1)

6. 3',5'-bisphosphate nucleotidase (BPNT), EC 3.1.3.7
   H2O + Adenosine 3',5'-bisphosphate -> AMP + Phosphate  (cytosol)
   Genes: WP_007079986.1

7. Phosphoadenylyl-sulfate reductase (glutaredoxin) (PAPSR2), EC 1.8.4.8
   Glutaredoxin (reduced) + 3'-Phosphoadenylyl sulfate -> Glutaredoxin (oxidized) + 2 H+ + Adenosine 3',5'-bisphosphate + Sulfite  (cytosol)
   Genes: WP_007081837.1 or WP_007082660.1 or WP_040671014.1 or (WP_007081837.1 and WP_007082660.1) or (WP_007081837.1 and WP_040671014.1)

8. Serine O-acetyltransferase (SERAT), EC 2.3.1.30
   Acetyl-CoA + L-Serine <-> O-Acetyl-L-serine + CoA  (cytosol)

9. Cysteine synthase (CYSS), EC 2.5.1.65
   O-Acetyl-L-serine + Hydrogen sulfide -> Acetate + L-Cysteine + H+  (cytosol)
   Genes: WP_007081840.1 or WP_007082773.1 or WP_040670139.1

10. Cysteine synthase (CYSS_2), EC 2.5.1.47, 2.5.1.65
   O-Acetyl-L-serine + Hydrogen sulfide -> Acetate + L-Cysteine  (cytosol)
   Genes: WP_007081840.1

11. O-acetyl-L-serine sulfhydrylase (SLCYSS), EC 2.5.1.47
   O-Acetyl-L-serine + Thiosulfate -> Acetate + S-Sulfo-L-cysteine  (cytosol)
   Genes: WP_007080078.1 or WP_007081840.1

12. S-sulfo-L-cysteine sulfite lyase (SCYSSL)
   2 Reduced glutathione + S-Sulfo-L-cysteine -> L-Cysteine + Oxidized glutathione + H+ + Sulfite  (cytosol)